# Amino sugar and nucleotide sugar metabolism - Geobacter sp. M21
KEGG pathway gem00520
Organism: Geobacter sp. M21 (Prokaryotes > Bacteria > Thermodesulfobacteriota > Geobacter)
The steps and any description are KEGG's general ones. This genome's genes are matched to them by orthology.
Class: Metabolism > Carbohydrate metabolism

UDP-MurNAc biosynthesis, Fru-6P => UDP-MurNAc (module M00995, complete in this genome)
(1) D-Fructose 6-phosphate => D-Glucosamine 6-phosphate. L-Glutamine + D-Fructose 6-phosphate <=> L-Glutamate + D-Glucosamine 6-phosphate (R00768, EC 2.6.1.16). Catalysed by glutamine---fructose-6-phosphate transaminase (isomerizing): GM21_0073.
(2) D-Glucosamine 6-phosphate <=> alpha-D-Glucosamine 1-phosphate. alpha-D-Glucosamine 1-phosphate <=> D-Glucosamine 6-phosphate (R02060, EC 5.4.2.10). Catalysed by phosphoglucosamine mutase: GM21_1599.
(3) alpha-D-Glucosamine 1-phosphate => N-Acetyl-alpha-D-glucosamine 1-phosphate. Acetyl-CoA + alpha-D-Glucosamine 1-phosphate <=> CoA + N-Acetyl-alpha-D-glucosamine 1-phosphate (R05332, EC 2.3.1.157). Catalysed by bifunctional UDP-N-acetylglucosamine pyrophosphorylase / glucosamine-1-phosphate N-acetyltransferase: GM21_0074.
(4) N-Acetyl-alpha-D-glucosamine 1-phosphate => UDP-N-acetyl-alpha-D-glucosamine. UTP + N-Acetyl-alpha-D-glucosamine 1-phosphate <=> Diphosphate + UDP-N-acetyl-alpha-D-glucosamine (R00416, EC 2.7.7.23). Catalysed by bifunctional UDP-N-acetylglucosamine pyrophosphorylase / glucosamine-1-phosphate N-acetyltransferase: GM21_0074.
(5) UDP-N-acetyl-alpha-D-glucosamine => UDP-N-acetyl-3-(1-carboxyvinyl)-D-glucosamine. Phosphoenolpyruvate + UDP-N-acetyl-alpha-D-glucosamine <=> UDP-N-acetyl-3-(1-carboxyvinyl)-D-glucosamine + Orthophosphate (R00660, EC 2.5.1.7). Catalysed by UDP-N-acetylglucosamine 1-carboxyvinyltransferase: GM21_2457, GM21_3802.
(6) UDP-N-acetyl-3-(1-carboxyvinyl)-D-glucosamine => UDP-N-acetylmuramate. UDP-N-acetylmuramate + NAD+ <=> UDP-N-acetyl-3-(1-carboxyvinyl)-D-glucosamine + NADH + H+ (R03191, EC 1.3.1.98). Catalysed by UDP-N-acetylmuramate dehydrogenase: GM21_0510, GM21_1080, GM21_2456. Alternatively: UDP-N-acetylmuramate + NADP+ <=> UDP-N-acetyl-3-(1-carboxyvinyl)-D-glucosamine + NADPH + H+ (R03192, EC 1.3.1.98). Catalysed by UDP-N-acetylmuramate dehydrogenase: GM21_0510, GM21_1080, GM21_2456.

GDP-D-Rha4N biosynthesis, Fru-6P => GDP-D-Rha4N (module M01006, complete in this genome)
(1) D-Fructose 6-phosphate <=> D-Mannose 6-phosphate. D-Mannose 6-phosphate <=> D-Fructose 6-phosphate (R00772, EC 5.3.1.8). Catalysed by mannose-6-phosphate isomerase: GM21_0901; mannose-1-phosphate guanylyltransferase / mannose-6-phosphate isomerase: GM21_2590.
(2) D-Mannose 6-phosphate <=> D-Mannose 1-phosphate (R01818, EC 5.4.2.8). Catalysed by phosphomannomutase: GM21_2589, GM21_3151; mannose-1-phosphate guanylyltransferase / phosphomannomutase: GM21_3465.
(3) D-Mannose 1-phosphate <=> GDP-mannose. GTP + D-Mannose 1-phosphate <=> Diphosphate + GDP-mannose (R00885, EC 2.7.7.13). Catalysed by mannose-1-phosphate guanylyltransferase: GM21_0903; mannose-1-phosphate guanylyltransferase / mannose-6-phosphate isomerase: GM21_2590; mannose-1-phosphate guanylyltransferase / phosphomannomutase: GM21_3465.
(4) GDP-mannose => GDP-4-dehydro-6-deoxy-D-mannose. GDP-mannose <=> GDP-4-dehydro-6-deoxy-D-mannose + H2O (R00888, EC 4.2.1.47). Catalysed by GDPmannose 4,6-dehydratase: GM21_2591, GM21_2604, GM21_3149.
(5) GDP-4-dehydro-6-deoxy-D-mannose => GDP-4-amino-4,6-dideoxy-alpha-D-mannose. GDP-4-amino-4,6-dideoxy-alpha-D-mannose + 2-Oxoglutarate <=> GDP-4-dehydro-6-deoxy-D-mannose + L-Glutamate (R10460, EC 2.6.1.102). Catalysed by perosamine synthetase: GM21_2600.

UDP-Gal biosynthesis, Gal => UDP-Gal (module M00554, complete in this genome)
(1) alpha-D-Galactose => alpha-D-Galactose 1-phosphate. ATP + alpha-D-Galactose <=> ADP + alpha-D-Galactose 1-phosphate (R01092, EC 2.7.1.6). Catalysed by galactokinase: GM21_4110.
(2) alpha-D-Galactose 1-phosphate <=> UDP-alpha-D-galactose. UDP-glucose + alpha-D-Galactose 1-phosphate <=> D-Glucose 1-phosphate + UDP-alpha-D-galactose (R00955, EC 2.7.7.12). Catalysed by UDPglucose--hexose-1-phosphate uridylyltransferase: GM21_4108.

UDP-GlcA/GalA biosynthesis, UDP-Glc => UDP-GlcA => UDP-GalA (module M00999, complete in this genome)
(1) UDP-glucose => UDP-glucuronate. UDP-glucose + H2O + 2 NAD+ <=> UDP-glucuronate + 2 NADH + 2 H+ (R00286, EC 1.1.1.22). Catalysed by UDPglucose 6-dehydrogenase: GM21_1936.
(2) UDP-glucuronate <=> UDP-D-galacturonate (R01385, EC 5.1.3.6). Catalysed by UDP-glucuronate 4-epimerase: GM21_3403.

UDP-Galf biosynthesis, UDP-Glc => UDP-Galf (module M01004, complete in this genome)
(1) UDP-glucose <=> UDP-alpha-D-galactose (R00291, EC 5.1.3.2). Catalysed by UDP-glucose 4-epimerase: GM21_1048.
(2) UDP-alpha-D-galactose <=> UDP-alpha-D-galactofuranose (R00505, EC 5.4.99.9). Catalysed by UDP-galactopyranose mutase: GM21_4106.

UDP-Glc biosynthesis, Glc => UDP-Glc (module M00549, partly present)
(1) alpha-D-Glucose => alpha-D-Glucose 6-phosphate. ATP + alpha-D-Glucose <=> ADP + alpha-D-Glucose 6-phosphate (R01786, EC 2.7.1.2). Catalysed by glucokinase: GM21_2219; glucokinase: GM21_2957.
(2) alpha-D-Glucose 6-phosphate <=> D-Glucose 1-phosphate. Reaction R00959. No gene is listed for this step.
(3) D-Glucose 1-phosphate <=> UDP-glucose. UTP + D-Glucose 1-phosphate <=> Diphosphate + UDP-glucose (R00289, EC 2.7.7.9). Catalysed by UTP--glucose-1-phosphate uridylyltransferase: GM21_2718.

Further reactions
  UDP-glucuronate => UDP-D-xylose. UDP-glucuronate <=> UDP-D-xylose + CO2 (R01384, EC 4.1.1.35). Catalysed by UDP-glucuronate decarboxylase: GM21_1937.
  UDP-N-acetyl-alpha-D-glucosamine <=> UDP-N-acetyl-D-mannosamine (R00420, EC 5.1.3.14). Catalysed by UDP-N-acetylglucosamine 2-epimerase (non-hydrolysing): GM21_1841.
  alpha-D-Glucose 6-phosphate <=> beta-D-Fructose 6-phosphate (R02740, EC 5.3.1.9). Catalysed by glucose-6-phosphate isomerase: GM21_3479.
  alpha-D-Glucose 6-phosphate <=> D-Fructose 6-phosphate (R13199, EC 5.3.1.9). Catalysed by glucose-6-phosphate isomerase: GM21_3479.
  D-Glucose 1-phosphate <=> ADP-glucose. ATP + D-Glucose 1-phosphate <=> Diphosphate + ADP-glucose (R00948, EC 2.7.7.27). Catalysed by glucose-1-phosphate adenylyltransferase: GM21_3355.
  D-Glucose 1-phosphate <=> CDP-glucose. CTP + D-Glucose 1-phosphate <=> Diphosphate + CDP-glucose (R00956, EC 2.7.7.33). Catalysed by glucose-1-phosphate cytidylyltransferase: GM21_3402.
  D-Glucose 1-phosphate => dTDP-glucose. dTTP + D-Glucose 1-phosphate <=> Diphosphate + dTDP-glucose (R02328, EC 2.7.7.24). Catalysed by glucose-1-phosphate thymidylyltransferase: GM21_1753.
  UDP-L-arabinose <=> UDP-L-arabinofuranose (R09009, EC 5.4.99.9). Catalysed by UDP-galactopyranose mutase: GM21_4106.
  D-Mannose => D-Mannose 6-phosphate. Protein N(pi)-phospho-L-histidine + D-Mannose <=> Protein histidine + D-Mannose 6-phosphate (R02630, EC 2.7.1.191). Catalysed by mannose PTS system EIIA component: GM21_3386.
  D-Fructose => D-Fructose 6-phosphate. ATP + D-Fructose <=> ADP + D-Fructose 6-phosphate (R00760, EC 2.7.1.4). Catalysed by fructokinase: GM21_0351.

Compounds on the reference map, across all species
UDP-glucose; D-Glucose; UDP-N-acetyl-alpha-D-glucosamine; UDP-alpha-D-galactose; D-Fructose 6-phosphate; D-Fructose; GDP-mannose; D-Glucose 1-phosphate; CMP-N-acetylneuraminate; N-Acetyl-D-glucosamine; D-Mannose; UDP-glucuronate; D-Xylose; UDP-D-xylose; D-Glucuronate; UDP-N-acetyl-D-galactosamine; D-Arabinose; L-Arabinose; alpha-D-Glucose; N-Acetylneuraminate; D-Mannose 6-phosphate; GDP-L-fucose; D-Glucosamine; D-Galacturonate; D-Glucosamine 6-phosphate; N-Acetyl-D-glucosamine 6-phosphate; GDP-glucose; alpha-D-Galactose 1-phosphate; Chitin; ADP-glucose; CDP-glucose; UDP-D-galacturonate; D-Mannose 1-phosphate; N-Acetyl-D-mannosamine; alpha-D-Glucose 6-phosphate; Pectin; Chitosan; UDP-L-arabinose; GDP-D-mannuronate; alpha-D-Galactose; Ferricytochrome b5; Ferrocytochrome b5; L-Fucose; UDP-N-acetylmuramate; N-Acetyl-D-galactosamine; UDP-N-acetyl-D-mannosamine; CDP-4-dehydro-6-deoxy-D-glucose; GDP-4-dehydro-6-deoxy-D-mannose; UDP-apiose; Chitobiose; CDP-abequose; UDP-L-rhamnose; GDP-L-galactose; 1,4-beta-D-Xylan; Arabinan; N-Acetylmuramate; GDP-6-deoxy-D-talose; L-Fucose 1-phosphate; GDP-6-deoxy-D-mannose; N-Glycoloyl-neuraminate; CDP-3,6-dideoxy-D-glucose; CDP-3,6-dideoxy-D-mannose; CMP-N-glycoloylneuraminate; UDP-alpha-D-galactofuranose; beta-L-Arabinose 1-phosphate; 1-Phospho-alpha-D-galacturonate; UDP-4-dehydro-6-deoxy-D-glucose; N-Acetyl-D-mannosamine 6-phosphate; CDP-4-dehydro-3,6-dideoxy-D-glucose; N-Acetyl-alpha-D-glucosamine 1-phosphate; UDP-N-acetyl-2-amino-2-deoxy-D-glucuronate; UDP-2-acetamido-4-dehydro-2,6-dideoxyglucose; UDP-2-acetamido-4-amino-2,4,6-trideoxy-alpha-D-glucose; UDP-N-acetyl-3-(1-carboxyvinyl)-D-glucosamine; D-Glucuronate 1-phosphate; D-Glucosaminide; alpha-D-Glucosamine 1-phosphate; UDP-N-acetyl-D-mannosaminouronate; N-Acetylneuraminate 9-phosphate; D-Galactosamine 6-phosphate; UDP-6-sulfoquinovose; UDP-N-acetyl-D-galactosaminuronic acid; GDP-L-gulose; UDP-L-Ara4N; UDP-L-Ara4FN; UDP-L-Ara4O; Undecaprenyl phosphate alpha-L-Ara4FN; Undecaprenyl phosphate alpha-L-Ara4N; alpha-D-Arabinopyranose 1-phosphate; N-Acetylmuramic acid 6-phosphate; GDP-D-arabinopyranose; CDP-4-dehydro-3,6-dideoxy-D-glucose epimer; CDP-ascarylose; UDP-4-keto-rhamnose; N-Acetyl-alpha-D-galactosamine 1-phosphate; UDP-L-arabinofuranose; UDP-2,3-diacetamido-2,3-dideoxy-alpha-D-glucuronate; UDP-2,3-diacetamido-2,3-dideoxy-alpha-D-mannuronate; 1,6-Anhydro-N-acetyl-beta-muramate; UDP-2-acetamido-2,6-dideoxy-beta-L-arabino-hexos-4-ulose; UDP-4-amino-4,6-dideoxy-N-acetyl-beta-L-altrosamine; UDP-2,4-bis(acetamido)-2,4,6-trideoxy-beta-L-altropyranose; 2,4-Bis(acetamido)-2,4,6-trideoxy-beta-L-altropyranose; Pseudaminic acid; CMP-pseudaminic acid; UDP-N,N'-diacetylbacillosamine; UDP-2-acetamido-3-amino-2,3-dideoxy-alpha-D-glucuronate; UDP-2-acetamido-2-deoxy-alpha-D-ribo-hex-3-uluronate; N,N'-Diacetyllegionaminate; CMP-N,N'-diacetyllegionaminate; 2,4-Diacetamido-2,4,6-trideoxy-D-mannopyranose; GDP-4-amino-4,6-dideoxy-alpha-D-mannose; GDP-4-acetamido-4,6-dideoxy-alpha-D-mannose; 3-Deoxy-D-glycero-D-galacto-non-2-ulopyranosonate; N-Acetylmuramic acid alpha-1-phosphate; 3-Deoxy-D-glycero-D-galacto-non-2-ulopyranosonate 9-phosphate; CMP-3-deoxy-D-glycero-D-galacto-non-2-ulopyranosonate; alpha-D-Galactosamine 1-phosphate

Modules complete in this genome
  UDP-Gal biosynthesis, Gal => UDP-Gal (M00554)
  UDP-GlcNAc biosynthesis, prokaryotes, Fru-6P => UDP-GlcNAc (M00909)
  UDP-MurNAc biosynthesis, Fru-6P => UDP-MurNAc (M00995)
  UDP-GlcA/GalA biosynthesis, UDP-Glc => UDP-GlcA => UDP-GalA (M00999)
  GDP-D-Rha4N biosynthesis, Fru-6P => GDP-D-Rha4N (M01006)
  UDP-Galf biosynthesis, UDP-Glc => UDP-Galf (M01004)
  GDP-Man biosynthesis, Fru-6P => GDP-Man (M01000)

Related pathways
  Glycolysis / Gluconeogenesis; Pentose and glucuronate interconversions; Fructose and mannose metabolism; Galactose metabolism; Ascorbate and aldarate metabolism; Starch and sucrose metabolism; Polyketide sugar unit biosynthesis; Acarbose and validamycin biosynthesis; Lipopolysaccharide biosynthesis; Peptidoglycan biosynthesis
